Lipoprotein biosynthesis (N-acyl transfer) in Naumannella halotolerans

Class: Protein modification. Proteins placed by automatic annotation (unreviewed entries).

Member: apolipoprotein N-acyltransferase (EC 2.3.1.269). Genes: lnt (CLV29_0574, A0A4R7J914), lnt (CLV29_0998, A0A4R7J9V9)
  N-terminal S-1,2-diacyl-sn-glyceryl-L-cysteinyl-[lipoprotein] + a glycerophospholipid = N-acyl-S-1,2-diacyl-sn-glyceryl-L-cysteinyl-[lipoprotein] + a 2-acyl-sn-glycero-3-phospholipid + H(+) [RHEA:48228]
